Pathway: Homologous recombination - Marnyiella aurantia
KEGG pathway cbau03440
Organism: Marnyiella aurantia (Prokaryotes > Bacteria > Bacteroidota > Marnyiella)
Projected from a reference pathway through KEGG orthologs, so not all of it need apply to this organism.
Only part of this genome's gene assignments is listed here.
Class: Genetic Information Processing > Replication and repair

Genes:
ruvC (H1R16_06460): crossover junction endodeoxyribonuclease RuvC [K01159; EC 3.1.21.10]
dnaB (H1R16_08645): replicative DNA helicase [K02314; EC 5.6.2.3]
polA (H1R16_09905): DNA polymerase I [K02335; EC 2.7.7.7]
dnaN (H1R16_11705): DNA polymerase III subunit beta [K02338; EC 2.7.7.7]
holA (H1R16_11750): DNA polymerase III subunit delta [K02340; EC 2.7.7.7]
H1R16_06960: 3'-5' exonuclease [K02342; EC 2.7.7.7]
H1R16_10835: 3'-5' exonuclease [K02342; EC 2.7.7.7]
dnaX (H1R16_01660): DNA polymerase III subunit gamma/tau [K02343; EC 2.7.7.7]
ssb (H1R16_01050): single-strand DNA-binding protein [K03111]
ruvB (H1R16_05810): holliday junction DNA helicase RuvB [K03551; EC 5.6.2.4]
recA (H1R16_05300): recombination protein RecA [K03553]
recO (H1R16_10285): DNA repair protein RecO (recombination protein O) [K03584]
recG (H1R16_10350): ATP-dependent DNA helicase RecG [K03655; EC 5.6.2.4]
priA (H1R16_11895): primosomal protein N' (replication factor Y) (superfamily II helicase) [K04066; EC 5.6.2.4]
recR (H1R16_09815): recombination protein RecR [K06187]
recJ (H1R16_09185): single-stranded-DNA-specific exonuclease [K07462; EC 3.1.-.-]
